A KEGG organism pathway
Organism: Zobellella denitrificans (Prokaryotes > Bacteria > other Gammaproteobacteria > Zobellella)
Derived from the reference map by orthology, which does not show that the pathway is active here.

## Interactions and regulation (reference wiring, genes placed by orthology)
* D-Glucose is linked to the complex of AN401_03785 [crr] + AN401_02470 [ptsG] (relation type not given).
* The complex of AN401_03785 [crr] + AN401_02470 [ptsG] is linked to D-Glucose 6-phosphate (relation type not given).
* AN401_10080 [fruB] activates AN401_10070 [fruA] by phosphorylation.
* AN401_10075 [fruK] is linked to beta-D-Fructose 1,6-bisphosphate (relation type not given).
* N-Acetyl-D-glucosamine is linked to AN401_11185 [nagE] (relation type not given).
* AN401_11185 [nagE] is linked to N-Acetyl-D-glucosamine 6-phosphate (relation type not given).
* Maltose/D-Glucose is linked to AN401_03785 [crr] (relation type not given).
* AN401_03785 [crr] is linked to Maltose 6'-phosphate/D-Glucose 6-phosphate (relation type not given).
* AN401_02535 [ptsP] activates AN401_16445 [ptsO] by phosphorylation.
* AN401_16445 [ptsO] activates AN401_16435 [ptsN] by phosphorylation.
* Sucrose is linked to AN401_12325 [scrA] (relation type not given).
* AN401_12325 [scrA] is linked to Sucrose 6-phosphate (relation type not given).
* Arbutin/Salicin/Cellobiose is linked to AN401_03785 [crr] (relation type not given).
* AN401_03785 [crr] is linked to Arbutin 6-phosphate/Salicin 6-phosphate/6-Phospho-beta-D-glucosyl-(1,4)-D-glucose (relation type not given).
* Nitrogen is linked to AN401_16435 [ptsN] (relation type not given).
* alpha,alpha-Trehalose is linked to the complex of AN401_04730 [treB] + AN401_03785 [crr] (relation type not given).
* The complex of AN401_04730 [treB] + AN401_03785 [crr] is linked to alpha,alpha'-Trehalose 6-phosphate (relation type not given).
* N-Acetylmuramate is linked to AN401_03785 [crr] (relation type not given).
* AN401_03785 [crr] is linked to N-Acetylmuramic acid 6-phosphate (relation type not given).
* Mannitol is linked to AN401_13935 [mtlA] (relation type not given).
* AN401_13935 [mtlA] is linked to D-Mannitol 1-phosphate (relation type not given).

## Genes
* AN401_03785: PTS glucose transporter subunit IIA [K02777; EC 2.7.1.-]
* AN401_02470: hypothetical protein [K02779; EC 2.7.1.199]
* AN401_11185: hypothetical protein [K02804; EC 2.7.1.193]
* AN401_12325: PTS sucrose transporter subunit IIBC [K02810; EC 2.7.1.211]
* AN401_00335: hypothetical protein [K02750; EC 2.7.1.208, 2.7.1.-]
* AN401_04730: PTS maltose transporter subunit IIBC [K02819; EC 2.7.1.201]
* AN401_13935: PTS mannitol transporter subunit IICBA [K02800; EC 2.7.1.197]
* AN401_10080: phosphoenolpyruvate-protein phosphotransferase [K23993; EC 2.7.3.9, 2.7.1.202]
* AN401_10070: PTS fructose transporter subunit IIBC [K02770; EC 2.7.1.202]
* AN401_10075: 1-phosphofructokinase [K00882; EC 2.7.1.56]
* AN401_02535: phosphoenolpyruvate-protein phosphotransferase [K08484; EC 2.7.3.9]
* AN401_16445: phosphate ABC transporter permease [K08485]
* AN401_16435: PTS sugar transporter [K02806; EC 2.7.1.-]

Name of this pathway: Phosphotransferase system (PTS) - Zobellella denitrificans
KEGG pathway zdf02060
Class: Environmental Information Processing > Membrane transport

The phosphoenolpyruvate (PEP)-dependent phosphotransferase system (PTS) is a major mechanism used by bacteria for uptake of carbohydrates, particularly hexoses, hexitols, and disaccharides, where the source of energy is from PEP. The PTS consists of two general components, enzyme I (EI) and histidine phosphocarrier protein (HPr), and of membrane-bound sugar specific permeases (enzymes II). Each enzyme II (EII) complex consists of one or two hydrophobic integral membrane domains (domains C and D) and two hydrophilic domains (domains A and B). EII complexes may exist as distinct proteins or as a single multidomain protein. The PTS catalyzes the uptake of carbohydrates and their conversion into their respective phosphoesters during transport. There are four successive phosphoryl transfers in the PTS. Initial autophosphorylation of EI, using PEP as a substrate, is followed by transfer of the phosphoryl group from EI to HPr. EIIA catalyzes the self-phosphoryl transfer from HPr after which the phosphoryl group is transferred to histidine or cysteine residues of EIIB. The sugar is transported through the membrane-bound EIIC and is phosphorylated by the appropriate sugar-specific EIIB.
